L-homocysteine biosynthesis in Desulfovibrio psychrotolerans

Class: Amino-acid biosynthesis. Proteins placed by automatic annotation (unreviewed entries).

Sub-pathway: L-homocysteine from S-adenosyl-L-homocysteine
Step 1 of 1: adenosylhomocysteinase (EC 3.13.2.1). Genes: ahcY (DSM19430T_15410, A0A7J0BT14)
  S-adenosyl-L-homocysteine + H2O = L-homocysteine + adenosine [RHEA:21708]
